Chromatin organisation > nucleosome remodeling > SWI/SNF chromatin remodeling complexes > core modules > ATPase component SYD/BRM/MINU
Fragaria vesca, MapMan bin assignment (PLAZA 5.0)

Identifier: 12.4.1.1.1
Parent bin: Chromatin organisation > nucleosome remodeling > SWI/SNF chromatin remodeling complexes > core modules

Genes assigned to this bin (3):
- FvH4_7g14720
- FvH4_4g17030
- FvH4_4g14970
